Pathway: Purine metabolism - Sphingomicrobium maritimum
KEGG pathway smat00230
Organism: Sphingomicrobium maritimum (Prokaryotes > Bacteria > Alphaproteobacteria > Sphingomicrobium)
The steps and any description are KEGG's general ones. This genome's genes are matched to them by orthology.
Only part of this genome's gene assignments is listed here.
Class: Metabolism > Nucleotide metabolism

De novo purine biosynthesis, PRPP + glutamine => IMP (module M00048, complete in this genome):
1. 5-Phospho-alpha-D-ribose 1-diphosphate + L-Glutamine => 5-Phosphoribosylamine. 5-Phosphoribosylamine + Diphosphate + L-Glutamate <=> L-Glutamine + 5-Phospho-alpha-D-ribose 1-diphosphate + H2O (R01072, EC 2.4.2.14). Catalysed by amidophosphoribosyltransferase: purF (WJT74_01685).
2. 5-Phosphoribosylamine => 5'-Phosphoribosylglycinamide. ATP + 5-Phosphoribosylamine + Glycine <=> ADP + Orthophosphate + 5'-Phosphoribosylglycinamide (R04144, EC 6.3.4.13). Catalysed by phosphoribosylamine---glycine ligase: purD (WJT74_09740).
3. 5'-Phosphoribosylglycinamide => 5'-Phosphoribosyl-N-formylglycinamide. 10-Formyltetrahydrofolate + 5'-Phosphoribosylglycinamide <=> Tetrahydrofolate + 5'-Phosphoribosyl-N-formylglycinamide (R04325, EC 2.1.2.2). Catalysed by phosphoribosylglycinamide formyltransferase 1: purN (WJT74_03910).
4. 5'-Phosphoribosyl-N-formylglycinamide => 2-(Formamido)-N1-(5'-phosphoribosyl)acetamidine. ATP + 5'-Phosphoribosyl-N-formylglycinamide + L-Glutamine + H2O <=> ADP + Orthophosphate + 2-(Formamido)-N1-(5'-phosphoribosyl)acetamidine + L-Glutamate (R04463, EC 6.3.5.3). Catalysed by phosphoribosylformylglycinamidine synthase subunit PurS: purS (WJT74_07830); phosphoribosylformylglycinamidine synthase subunit PurQ / glutaminase: purQ (WJT74_07835); phosphoribosylformylglycinamidine synthase subunit PurL: purL (WJT74_08535).
5. 2-(Formamido)-N1-(5'-phosphoribosyl)acetamidine => Aminoimidazole ribotide. ATP + 2-(Formamido)-N1-(5'-phosphoribosyl)acetamidine <=> ADP + Orthophosphate + Aminoimidazole ribotide (R04208, EC 6.3.3.1). Catalysed by phosphoribosylformylglycinamidine cyclo-ligase: purM (WJT74_03915).
6. Aminoimidazole ribotide => 5-Carboxyamino-1-(5-phospho-D-ribosyl)imidazole. Reaction R07404.
7. 5-Carboxyamino-1-(5-phospho-D-ribosyl)imidazole <=> 1-(5-Phospho-D-ribosyl)-5-amino-4-imidazolecarboxylate (R07405, EC 5.4.99.18). Catalysed by 5-(carboxyamino)imidazole ribonucleotide mutase: purE (WJT74_11920).
8. 1-(5-Phospho-D-ribosyl)-5-amino-4-imidazolecarboxylate <=> 1-(5'-Phosphoribosyl)-5-amino-4-(N-succinocarboxamide)-imidazole. ATP + 1-(5-Phospho-D-ribosyl)-5-amino-4-imidazolecarboxylate + L-Aspartate <=> ADP + Orthophosphate + 1-(5'-Phosphoribosyl)-5-amino-4-(N-succinocarboxamide)-imidazole (R04591, EC 6.3.2.6). Catalysed by phosphoribosylaminoimidazole-succinocarboxamide synthase: purC (WJT74_02190).
9. 1-(5'-Phosphoribosyl)-5-amino-4-(N-succinocarboxamide)-imidazole <=> 1-(5'-Phosphoribosyl)-5-amino-4-imidazolecarboxamide. 1-(5'-Phosphoribosyl)-5-amino-4-(N-succinocarboxamide)-imidazole <=> Fumarate + 1-(5'-Phosphoribosyl)-5-amino-4-imidazolecarboxamide (R04559, EC 4.3.2.2). Catalysed by adenylosuccinate lyase: purB (WJT74_06745).
10. 1-(5'-Phosphoribosyl)-5-amino-4-imidazolecarboxamide => 1-(5'-Phosphoribosyl)-5-formamido-4-imidazolecarboxamide. 10-Formyltetrahydrofolate + 1-(5'-Phosphoribosyl)-5-amino-4-imidazolecarboxamide <=> Tetrahydrofolate + 1-(5'-Phosphoribosyl)-5-formamido-4-imidazolecarboxamide (R04560, EC 2.1.2.3). Catalysed by phosphoribosylaminoimidazolecarboxamide formyltransferase / IMP cyclohydrolase: purH (WJT74_10995).
11. 1-(5'-Phosphoribosyl)-5-formamido-4-imidazolecarboxamide <=> IMP. IMP + H2O <=> 1-(5'-Phosphoribosyl)-5-formamido-4-imidazolecarboxamide (R01127, EC 3.5.4.10). Catalysed by phosphoribosylaminoimidazolecarboxamide formyltransferase / IMP cyclohydrolase: purH.

Guanine ribonucleotide biosynthesis, IMP => GDP,GTP (module M00050, complete in this genome):
1. IMP => Xanthosine 5'-phosphate. IMP + NAD+ + H2O <=> Xanthosine 5'-phosphate + NADH + H+ (R01130, EC 1.1.1.205). Catalysed by IMP dehydrogenase: guaB (WJT74_03855).
2. Xanthosine 5'-phosphate => GMP. ATP + Xanthosine 5'-phosphate + Ammonia <=> AMP + Diphosphate + GMP (R01230, EC 6.3.5.2). Catalysed by GMP synthase (glutamine-hydrolysing): guaA (WJT74_08640). Alternatively: ATP + Xanthosine 5'-phosphate + L-Glutamine + H2O <=> AMP + Diphosphate + GMP + L-Glutamate (R01231, EC 6.3.5.2). Catalysed by GMP synthase (glutamine-hydrolysing): guaA.
3. GMP <=> GDP. ATP + GMP <=> ADP + GDP (R00332, EC 2.7.4.8). Catalysed by guanylate kinase: gmk (WJT74_00475).
4. GDP <=> GTP. ATP + GDP <=> ADP + GTP (R00330, EC 2.7.4.6). Catalysed by nucleoside-diphosphate kinase: ndk (WJT74_03900).

Adenine ribonucleotide biosynthesis, IMP => ADP,ATP (module M00049, complete in this genome):
1. IMP => N6-(1,2-Dicarboxyethyl)-AMP. Reaction R01135.
2. N6-(1,2-Dicarboxyethyl)-AMP => AMP. N6-(1,2-Dicarboxyethyl)-AMP <=> Fumarate + AMP (R01083, EC 4.3.2.2). Catalysed by adenylosuccinate lyase: purB.
3. AMP <=> ADP. Reaction R00127 or R00333.
4. ADP <=> ATP. ATP + NDP <=> ADP + Nucleoside triphosphate (R00331, EC 2.7.4.6). Catalysed by nucleoside-diphosphate kinase: ndk.

Further reactions:
IMP => Inosine. IMP + H2O <=> Inosine + Orthophosphate (R01126, EC 3.1.3.5). Catalysed by 5'/3'-nucleotidase: surE (WJT74_05700).
AMP => Adenosine. AMP + H2O <=> Adenosine + Orthophosphate (R00183, EC 3.1.3.5). Catalysed by 5'/3'-nucleotidase: surE.
GMP => Guanosine. GMP + H2O <=> Guanosine + Orthophosphate (R01227, EC 3.1.3.5). Catalysed by 5'/3'-nucleotidase: surE.
dADP <=> dATP. ATP + dADP <=> ADP + dATP (R01137, EC 2.7.4.6). Catalysed by nucleoside-diphosphate kinase: ndk.
dAMP <=> Deoxyadenosine. dAMP + H2O <=> Deoxyadenosine + Orthophosphate (R02088, EC 3.1.3.5). Catalysed by 5'/3'-nucleotidase: surE.
Xanthosine 5'-phosphate => Xanthosine. Xanthosine 5'-phosphate + H2O <=> Xanthosine + Orthophosphate (R02719, EC 3.1.3.5). Catalysed by 5'/3'-nucleotidase: surE.
ATP => AMP. ATP + H2O <=> AMP + Diphosphate (R00087, EC 3.6.1.9). Catalysed by nucleoside triphosphate diphosphatase: mazG (WJT74_04785).
dGDP <=> dGTP. ATP + dGDP <=> ADP + dGTP (R01857, EC 2.7.4.6). Catalysed by nucleoside-diphosphate kinase: ndk.
dGTP => dGMP. dGTP + H2O <=> dGMP + Diphosphate (R01855, EC 3.6.1.-). Catalysed by XTP/dITP diphosphohydrolase: rdgB (WJT74_02690).
dGMP <=> Deoxyguanosine. dGMP + H2O <=> Deoxyguanosine + Orthophosphate (R01968, EC 3.1.3.5). Catalysed by 5'/3'-nucleotidase: surE.
dGMP <=> dGDP. ATP + dGMP <=> ADP + dGDP (R02090, EC 2.7.4.8). Catalysed by guanylate kinase: gmk.
N6-Succino-2-amino-2'-deoxyadenylate => dZMP. N6-Succino-2-amino-2'-deoxyadenylate <=> dZMP + Fumarate (R12851, EC 4.3.2.2). Catalysed by adenylosuccinate lyase: purB.
dZMP => dZDP. dZMP + ATP <=> dZDP + ADP (R12852, EC 2.7.4.8). Catalysed by guanylate kinase: gmk.
dZDP => dZTP. dZDP + ATP <=> dZTP + ADP (R12853, EC 2.7.4.6). Catalysed by nucleoside-diphosphate kinase: ndk.
GTP => GMP. GTP + H2O <=> GMP + Diphosphate (R00426, EC 3.6.1.9). Catalysed by nucleoside triphosphate diphosphatase: mazG.
GTP => Guanosine 3'-diphosphate 5'-triphosphate. ATP + GTP <=> AMP + Guanosine 3'-diphosphate 5'-triphosphate (R00429, EC 2.7.6.5). Catalysed by GTP diphosphokinase / guanosine-3',5'-bis(diphosphate) 3'-diphosphatase: WJT74_10070.
Guanosine 3',5'-bis(diphosphate) <=> GDP. Guanosine 3',5'-bis(diphosphate) + H2O <=> GDP + Diphosphate (R00336, EC 3.1.7.2). Catalysed by GTP diphosphokinase / guanosine-3',5'-bis(diphosphate) 3'-diphosphatase: WJT74_10070.
IDP <=> ITP. ATP + IDP <=> ADP + ITP (R00722, EC 2.7.4.6). Catalysed by nucleoside-diphosphate kinase: ndk.
ITP => IMP. ITP + H2O <=> IMP + Diphosphate (R00720, EC 3.6.1.66). Catalysed by XTP/dITP diphosphohydrolase: rdgB; nucleoside triphosphate diphosphatase: mazG.
XTP => Xanthosine 5'-phosphate. XTP + H2O <=> Xanthosine 5'-phosphate + Diphosphate (R02720, EC 3.6.1.66). Catalysed by XTP/dITP diphosphohydrolase: rdgB.
dIDP <=> dITP. ATP + dIDP <=> ADP + dITP (R03530, EC 2.7.4.6). Catalysed by nucleoside-diphosphate kinase: ndk.
dITP => 2'-Deoxyinosine 5'-phosphate. dITP + H2O <=> 2'-Deoxyinosine 5'-phosphate + Diphosphate (R03531, EC 3.6.1.66). Catalysed by XTP/dITP diphosphohydrolase: rdgB.
3'-AMP => Adenosine. 3'-AMP + H2O <=> Adenosine + Orthophosphate (R01562, EC 3.1.3.6). Catalysed by 5'/3'-nucleotidase: surE.
Guanosine 3'-phosphate => Guanosine. Guanosine 3'-phosphate + H2O <=> Guanosine + Orthophosphate (R02148, EC 3.1.3.6). Catalysed by 5'/3'-nucleotidase: surE.

Modules complete in this genome:
De novo purine biosynthesis, PRPP + glutamine => IMP (M00048)
Adenine ribonucleotide biosynthesis, IMP => ADP,ATP (M00049)
Guanine ribonucleotide biosynthesis, IMP => GDP,GTP (M00050)
